A KEGG organism pathway
Organism: Synechocystis sp. PCC 6803 (Prokaryotes > Bacteria > Cyanobacteriota > Synechocystis)
Derived from the reference map by orthology, which does not show that the pathway is active here.

[Reactions]
Phosphatidate => CDP-diacylglycerol. CTP + Phosphatidate <=> Diphosphate + CDP-diacylglycerol (R01799, EC 2.7.7.41). Catalysed by phosphatidate cytidylyltransferase: cdsA (MYO_110230).
1,2-Diacyl-sn-glycerol => Phosphatidate. ATP + 1,2-Diacyl-sn-glycerol <=> ADP + Phosphatidate (R02240, EC 2.7.1.107). Catalysed by diacylglycerol kinase (ATP): dgkA (MYO_123390).
sn-Glycerol 3-phosphate <=> Glycerone phosphate. sn-Glycerol 3-phosphate + NAD+ <=> Glycerone phosphate + NADH + H+ (R00842, EC 1.1.1.94). Catalysed by glycerol-3-phosphate dehydrogenase (NAD(P)+): gpsA (MYO_14830).
1-Acyl-sn-glycerol 3-phosphate => Phosphatidate. Phosphatidate + CoA <=> 1-Acyl-sn-glycerol 3-phosphate + Acyl-CoA (R02241, EC 2.3.1.51). Catalysed by 1-acyl-sn-glycerol-3-phosphate acyltransferase: MYO_120500.
sn-Glycerol 3-phosphate <=> Glycerone phosphate. sn-Glycerol 3-phosphate + NADP+ <=> Glycerone phosphate + NADPH + H+ (R00844, EC 1.1.1.94). Catalysed by glycerol-3-phosphate dehydrogenase (NAD(P)+): gpsA.
sn-Glycerol 3-phosphate <=> Glycerone phosphate. sn-Glycerol 3-phosphate + FAD <=> Glycerone phosphate + FADH2 (R00848, EC 1.1.5.3). Catalysed by glycerol-3-phosphate dehydrogenase: glpD (MYO_117940).
sn-Glycerol 3-phosphate => 1-Acyl-sn-glycerol 3-phosphate. Acyl phosphate + sn-Glycerol 3-phosphate <=> 1-Acyl-sn-glycerol 3-phosphate + Orthophosphate (R12241, EC 2.3.1.275). Catalysed by acyl phosphate:glycerol-3-phosphate acyltransferase: MYO_114360.
CDP-diacylglycerol => Phosphatidylglycerophosphate. CDP-diacylglycerol + sn-Glycerol 3-phosphate <=> CMP + Phosphatidylglycerophosphate (R01801, EC 2.7.8.5). Catalysed by CDP-diacylglycerol---glycerol-3-phosphate 3-phosphatidyltransferase: pgsA (MYO_119110).
Phosphatidylglycerophosphate => Phosphatidylglycerol. Phosphatidylglycerophosphate + H2O <=> Phosphatidylglycerol + Orthophosphate (R02029, EC 3.1.3.27). Catalysed by phosphatidylglycerophosphatase: MYO_121400.

The pathway described above: Glycerophospholipid metabolism - Synechocystis sp. PCC 6803
KEGG pathway syz00564
Class: Metabolism > Lipid metabolism
